N(7)-methylguanine-tRNA biosynthesis in Facklamia miroungae

Class: tRNA modification. Proteins placed by automatic annotation (unreviewed entries).

Member: tRNA (guanine(46)-N(7))-methyltransferase (EC 2.1.1.33). Genes: trmB (SAMN05421791_10655, A0A1G7TKM1)
  guanosine(46) in tRNA + S-adenosyl-L-methionine = N(7)-methylguanosine(46) in tRNA + S-adenosyl-L-homocysteine [RHEA:42708]
